Clusters of the STRING functional association network
Organism: Nicotiana tabacum

Mixed, incl. SPEAR family, and At3g27210-like: LOC107761133, LOC107767091, LOC107773342, LOC107780659, LOC107783206, LOC107789022, LOC107789862, LOC107793637, LOC107795422, LOC107797622, LOC107797975, LOC107801248, LOC107804043, LOC107808968, LOC107811538, LOC107813569, LOC107813866, LOC107817061, LOC107825267, LOC107827647, LOC107831190, LOC107832088
Mixed, incl. Uncharacterized protein At3g17950-like, and SPEAR family: LOC107761133, LOC107773342, LOC107780659, LOC107789022, LOC107795422, LOC107797622, LOC107797975, LOC107801248, LOC107808968, LOC107811538, LOC107813569, LOC107813866, LOC107827647, LOC107831190, LOC107832088
Mixed, incl. SPEAR family, and At3g27210-like: LOC107789022, LOC107797622, LOC107797975, LOC107808968, LOC107811538, LOC107813569, LOC107827647, LOC107831190
Mixed, incl. Uncharacterized protein At3g17950-like, and RNA demethylase ALKBH9B/ALKBH10B-like: LOC107761133, LOC107773342, LOC107780659, LOC107795422, LOC107801248, LOC107813866, LOC107832088
Mixed, incl. At3g27210-like, and Zinc finger protein ZAT1/4/9: LOC107767091, LOC107783206, LOC107789862, LOC107793637, LOC107804043, LOC107817061, LOC107825267
Mixed, incl. At3g27210-like, and WPP domain-interacting protein 1/2/3: LOC107760132, LOC107763662, LOC107765570, LOC107772427, LOC107785363, LOC107787601, LOC107789651, LOC107802632, LOC107812390, LOC107826547, LOC107827490, LOC107831992
Mixed, incl. Membrane-associated kinase regulator 2/5, and BKI1/Probable membrane-associated kinase regulator 1/3/4: LOC107763662, LOC107765570, LOC107785363, LOC107787601, LOC107789651
Mostly uncharacterized, incl. Zinc finger protein ZAT1/4/9, and This presumed domain is named after Emsy N Terminus (ENT). Emsy is a protein that is amplified in breast cancer and interacts with BRCA2. The N terminus of this protein is found to be similar to other vertebrate and plant proteins of unknown ...: LOC107772993, LOC107781485, LOC107796002, LOC107796052, LOC107800335, LOC107802172, LOC107805088, LOC107815812, LOC107824221, LOC107828550, LOC107829080
Mixed, incl. This presumed domain is named after Emsy N Terminus (ENT). Emsy is a protein that is amplified in breast cancer and interacts with BRCA2. The N terminus of this protein is found to be similar to other vertebrate and plant proteins of unknown ..., and Auxin response factor: LOC107772993, LOC107802172, LOC107805088, LOC107815812, LOC107824221
Mixed, incl. Protein MLN51 homolog, plant, and Transcription factor AIB/MYC-like: LOC107760838, LOC107763011, LOC107763370, LOC107765770, LOC107765893, LOC107766188, LOC107766369, LOC107769417, LOC107770009, LOC107772362, LOC107780933, LOC107782755, LOC107782970, LOC107783251, LOC107783779, LOC107783903, LOC107784518, LOC107799517, LOC107800827, LOC107801981, LOC107806269, LOC107809533, LOC107821352, LOC107829555
Mixed, incl. Transcription factor AIB/MYC-like, and Protein MLN51 homolog, plant: LOC107760838, LOC107763011, LOC107763370, LOC107765893, LOC107766188, LOC107766369, LOC107769417, LOC107770009, LOC107772362, LOC107780933, LOC107782755, LOC107782970, LOC107783251, LOC107783903, LOC107799517, LOC107801981, LOC107806269, LOC107809533, LOC107829555
Mixed, incl. Enhancer of polycomb-like, and Transcription factor AIB/MYC-like: LOC107760838, LOC107763011, LOC107763370, LOC107766188, LOC107766369, LOC107769417, LOC107770009, LOC107780933, LOC107782755, LOC107783251, LOC107809533
Mixed, incl. Enhancer of polycomb-like, and Transcription factor AIB/MYC-like: LOC107760838, LOC107766188, LOC107766369, LOC107770009, LOC107780933, LOC107782755
Mixed, incl. Enhancer of polycomb-like, and Transcription factor AIB/MYC-like: LOC107763011, LOC107763370, LOC107769417, LOC107783251, LOC107809533
Mixed, incl. Protein MLN51 homolog, plant, and Regulation of cellular defense response: LOC107765893, LOC107772362, LOC107782970, LOC107783903, LOC107799517, LOC107806269, LOC107829555
Mixed, incl. ABT1/Esf2, and rRNA biogenesis protein RRP36: LOC107761366, LOC107769025, LOC107771807, LOC107774289, LOC107779934, LOC107783063, LOC107788613, LOC107790640, LOC107791849, LOC107793663, LOC107794512, LOC107794852, LOC107797821, LOC107815595, LOC107816520, LOC107821000, LOC107827612, LOC107831076
Mixed, incl. Pre-rRNA-processing protein Esf1, and rRNA biogenesis protein RRP36: LOC107769025, LOC107771807, LOC107774289, LOC107793663, LOC107831076
Mostly uncharacterized, incl. Protein TRM32-like, and QLQ is named after the conserved Gln, Leu, Gln motif. QLQ is found at the N-terminus of SWI2/SNF2 protein, which has been shown to be involved in protein-protein interactions. QLQ has been postulated to be involved in mediating protein interactions ...: LOC107763641, LOC107764760, LOC107769162, LOC107770156, LOC107770434, LOC107780269, LOC107781517, LOC107781640, LOC107784890, LOC107787576, LOC107787919, LOC107789539, LOC107790317, LOC107790575, LOC107791571, LOC107793097, LOC107798973, LOC107800398, LOC107804287, LOC107806518, LOC107813000, LOC107815388, LOC107817291, LOC107819199, LOC107820464, LOC107820614, LOC107821461, LOC107821798, LOC107824564, LOC107825551, LOC107826724, LOC107827558, LOC107829701, LOC107829708, LOC107831993, LOC107832788
Mixed, incl. Protein TRM32-like, and QLQ is named after the conserved Gln, Leu, Gln motif. QLQ is found at the N-terminus of SWI2/SNF2 protein, which has been shown to be involved in protein-protein interactions. QLQ has been postulated to be involved in mediating protein interactions ...: LOC107763641, LOC107764760, LOC107769162, LOC107770156, LOC107781517, LOC107781640, LOC107784890, LOC107787576, LOC107787919, LOC107790575, LOC107793097, LOC107798973, LOC107800398, LOC107804287, LOC107806518, LOC107817291, LOC107819199, LOC107820614, LOC107821461, LOC107821798, LOC107826724, LOC107829701, LOC107829708, LOC107831993, LOC107832788
Mixed, incl. Protein TRM32-like, and Response to L-glutamate: LOC107764760, LOC107769162, LOC107770156, LOC107781517, LOC107781640, LOC107787576, LOC107787919, LOC107790575, LOC107793097, LOC107800398, LOC107804287, LOC107817291, LOC107819199, LOC107820614, LOC107821798, LOC107826724, LOC107829701, LOC107829708, LOC107831993, LOC107832788
Mixed, incl. Protein TRM32-like, and Response to L-glutamate: LOC107764760, LOC107769162, LOC107770156, LOC107781517, LOC107781640, LOC107787576, LOC107787919, LOC107790575, LOC107793097, LOC107800398, LOC107804287, LOC107819199, LOC107820614, LOC107821798, LOC107831993
Mixed, incl. Response to L-glutamate, and Protein TRM32-like: LOC107781640, LOC107787576, LOC107793097, LOC107819199, LOC107820614, LOC107821798
Mixed, incl. Protein TRM32-like, and Protein of unknown function (DUF688): LOC107770156, LOC107781517, LOC107787919, LOC107800398, LOC107804287, LOC107831993
Mixed, incl. Pat1-like, and Telomere repeat-binding protein, plant: LOC107817291, LOC107826724, LOC107829701, LOC107829708, LOC107832788
Mixed, incl. QWRF family, and QLQ is named after the conserved Gln, Leu, Gln motif. QLQ is found at the N-terminus of SWI2/SNF2 protein, which has been shown to be involved in protein-protein interactions. QLQ has been postulated to be involved in mediating protein interactions ...: LOC107763641, LOC107784890, LOC107798973, LOC107806518, LOC107821461
Mixed, incl. CASC3/Barentsz eIF4AIII binding, and Protein PHYTOCHROME KINASE SUBSTRATE: LOC107770434, LOC107789539, LOC107790317, LOC107791571, LOC107813000, LOC107815388, LOC107820464, LOC107824564, LOC107825551, LOC107827558
Mixed, incl. CASC3/Barentsz eIF4AIII binding, and Protein PHYTOCHROME KINASE SUBSTRATE: LOC107789539, LOC107790317, LOC107791571, LOC107813000, LOC107820464
Mixed, incl. DRM complex, and Protein WAVE-DAMPENED 2-like: LOC107758935, LOC107760131, LOC107764213, LOC107764889, LOC107767002, LOC107767980, LOC107768961, LOC107769149, LOC107770157, LOC107771183, LOC107773373, LOC107781014, LOC107780953, LOC107788234, LOC107789167, LOC107791989, LOC107796329, LOC107796903, LOC107798678, LOC107800031, LOC107801140, LOC107803553, LOC107806550, LOC107807724, LOC107808129, LOC107808197, LOC107808379, LOC107810712, LOC107815990, LOC107822619, LOC107828444, LOC107829510
Mixed, incl. DRM complex, and Protein POLAR-like: LOC107760131, LOC107764889, LOC107767980, LOC107769149, LOC107771183, LOC107773373, LOC107781014, LOC107788234, LOC107791989, LOC107796329, LOC107798678, LOC107806550, LOC107808379, LOC107810712, LOC107815990, LOC107822619, LOC107828444, LOC107829510
Mixed, incl. Protein LIN52, and DRM complex: LOC107769149, LOC107771183, LOC107773373, LOC107781014, LOC107788234, LOC107791989, LOC107808379, LOC107815990, LOC107822619, LOC107828444, LOC107829510
Protein LIN52, and DRM complex: LOC107769149, LOC107771183, LOC107773373, LOC107781014, LOC107788234, LOC107815990
Mixed, incl. Protein WAVE-DAMPENED 2-like, and Transcription factor bHLH91-like: LOC107758935, LOC107764213, LOC107767002, LOC107768961, LOC107789167, LOC107796903, LOC107800031, LOC107801140, LOC107803553, LOC107808129, LOC107808197
Mixed, incl. Protein WAVE-DAMPENED 2-like, and Filament-like plant protein, long coiled-coil: LOC107758935, LOC107767002, LOC107768961, LOC107803553, LOC107808129
Mixed, incl. PCH1, and Protein PHYTOCHROME KINASE SUBSTRATE: LOC107785806, LOC107798530, LOC107811678, LOC107812705, LOC107815731
Mostly uncharacterized, incl. Regulation of exocyst localization, and Protein of unknown function (DUF1635): LOC107760271, LOC107760701, LOC107761668, LOC107764043, LOC107765321, LOC107766351, LOC107767556, LOC107774051, LOC107774268, LOC107778799, LOC107779265, LOC107781238, LOC107785127, LOC107788572, LOC107788784, LOC107791940, LOC107792735, LOC107801685, LOC107802266, LOC107804830, LOC107805099, LOC107805925, LOC107805967, LOC107814138, LOC107815098, LOC107817686, LOC107823156, LOC107825769, LOC107827282, LOC107831871, LOC107829059
Mixed, incl. Regulation of exocyst localization, and Protein of unknown function (DUF1635): LOC107760271, LOC107760701, LOC107764043, LOC107765321, LOC107767556, LOC107779265, LOC107781238, LOC107788572, LOC107788784, LOC107792735, LOC107801685, LOC107802266, LOC107804830, LOC107805099, LOC107805925, LOC107805967, LOC107814138, LOC107815098, LOC107817686, LOC107823156, LOC107825769, LOC107827282, LOC107831871, LOC107829059
Mixed, incl. Protein of unknown function (DUF1635), and Regulation of exocyst localization: LOC107760271, LOC107760701, LOC107764043, LOC107767556, LOC107779265, LOC107781238, LOC107788572, LOC107788784, LOC107792735, LOC107801685, LOC107804830, LOC107805925, LOC107805967, LOC107814138, LOC107817686, LOC107823156, LOC107825769, LOC107827282, LOC107831871
Mostly uncharacterized, incl. Protein LAX PANICLE 2-like, and Protein WAVE-DAMPENED 2-like: LOC107760701, LOC107764043, LOC107767556, LOC107779265, LOC107788572, LOC107788784, LOC107804830, LOC107814138, LOC107817686, LOC107823156, LOC107825769, LOC107827282, LOC107831871
Mixed, incl. Protein LAX PANICLE 2-like, and Regulation of exocyst localization: LOC107767556, LOC107779265, LOC107788572, LOC107804830, LOC107817686, LOC107823156, LOC107827282
Mixed, incl. Pre-rRNA-processing protein Esf1, and ABT1/Esf2: LOC107761366, LOC107788613, LOC107791849, LOC107797821, LOC107816520
